Pathway: Thiamine metabolism - Serratia plymuthica AS9
KEGG pathway srr00730
Organism: Serratia plymuthica AS9 (Prokaryotes > Bacteria > Enterobacteria > Serratia)
The steps and any description are KEGG's general ones. This genome's genes are matched to them by orthology.
Class: Metabolism > Metabolism of cofactors and vitamins

## Thiamine biosynthesis, prokaryotes, AIR (+ DXP/tyrosine) => TMP/TPP (module M00127, complete in this genome)
Step 1: Sulfur-carrier protein => Adenylyl-[sulfur-carrier protein]. Sulfur-carrier protein + ATP <=> Adenylyl-[sulfur-carrier protein] + Diphosphate (R07459, EC 2.7.7.73). Catalysed by sulfur carrier protein ThiS adenylyltransferase: SerAS9_0244.
Step 2: Adenylyl-[sulfur-carrier protein] => Thiocarboxy-[sulfur-carrier protein]. [Enzyme]-S-sulfanylcysteine + Adenylyl-[sulfur-carrier protein] + Reduced acceptor <=> AMP + Thiocarboxy-[sulfur-carrier protein] + [Enzyme]-cysteine + Acceptor (R07461, EC 2.8.1.4). Catalysed by tRNA uracil 4-sulfurtransferase: SerAS9_0994.
Step 3: New starting compound: L-Tyrosine => Iminoglycine. L-Tyrosine + S-Adenosyl-L-methionine + Reduced acceptor <=> Iminoglycine + 4-Cresol + 5'-Deoxyadenosine + L-Methionine + Acceptor (R10246, EC 4.1.99.19). Catalysed by 2-iminoacetate synthase: SerAS9_0241.
Step 4: 1-Deoxy-D-xylulose 5-phosphate + Iminoglycine + Thiocarboxy-[sulfur-carrier protein] => 2-[(2R,5Z)-2-Carboxy-4-methylthiazol-5(2H)-ylidene]ethyl phosphate. 1-Deoxy-D-xylulose 5-phosphate + Iminoglycine + Thiocarboxy-[sulfur-carrier protein] <=> 2-[(2R,5Z)-2-Carboxy-4-methylthiazol-5(2H)-ylidene]ethyl phosphate + Sulfur-carrier protein + 2 H2O (R10247, EC 2.8.1.10). Catalysed by thiazole synthase: SerAS9_0242.
Step 5: 2-[(2R,5Z)-2-Carboxy-4-methylthiazol-5(2H)-ylidene]ethyl phosphate => 2-(2-Carboxy-4-methylthiazol-5-yl)ethyl phosphate. Reaction R09977. No gene is listed for this step.
Step 6: New starting compound: Aminoimidazole ribotide => 4-Amino-2-methyl-5-(phosphooxymethyl)pyrimidine. Aminoimidazole ribotide + S-Adenosyl-L-methionine <=> 4-Amino-2-methyl-5-(phosphooxymethyl)pyrimidine + 5'-Deoxyadenosine + L-Methionine + Formate + CO (R03472, EC 4.1.99.17). Catalysed by phosphomethylpyrimidine synthase: SerAS9_0246.
Step 7: 4-Amino-2-methyl-5-(phosphooxymethyl)pyrimidine => 4-Amino-5-hydroxymethyl-2-methylpyrimidine diphosphate. ATP + 4-Amino-2-methyl-5-(phosphooxymethyl)pyrimidine <=> ADP + 4-Amino-5-hydroxymethyl-2-methylpyrimidine diphosphate (R04509, EC 2.7.4.7). Catalysed by hydroxymethylpyrimidine/phosphomethylpyrimidine kinase: SerAS9_3777.
Step 8: 4-Amino-5-hydroxymethyl-2-methylpyrimidine diphosphate + 2-(2-Carboxy-4-methylthiazol-5-yl)ethyl phosphate => Thiamin monophosphate. 4-Amino-5-hydroxymethyl-2-methylpyrimidine diphosphate + 2-(2-Carboxy-4-methylthiazol-5-yl)ethyl phosphate <=> Thiamin monophosphate + Diphosphate + CO2 (R10712, EC 2.5.1.3). Catalysed by thiamine-phosphate pyrophosphorylase: SerAS9_0245.
Step 9: Thiamin monophosphate => Thiamin diphosphate. ATP + Thiamin monophosphate <=> ADP + Thiamin diphosphate (R00617, EC 2.7.4.16). Catalysed by thiamine-monophosphate kinase: SerAS9_0988.

## Thiamine salvage pathway, HMP/HET => TMP (module M00899, complete in this genome)
Step 1: 5-(2-Hydroxyethyl)-4-methylthiazole => 4-Methyl-5-(2-phosphooxyethyl)thiazole. ATP + 5-(2-Hydroxyethyl)-4-methylthiazole <=> ADP + 4-Methyl-5-(2-phosphooxyethyl)thiazole (R04448, EC 2.7.1.50). Catalysed by hydroxyethylthiazole kinase: SerAS9_3778.
Step 2: New starting compound: 4-Amino-5-hydroxymethyl-2-methylpyrimidine => 4-Amino-2-methyl-5-(phosphooxymethyl)pyrimidine. ATP + 4-Amino-5-hydroxymethyl-2-methylpyrimidine <=> ADP + 4-Amino-2-methyl-5-(phosphooxymethyl)pyrimidine (R03471, EC 2.7.1.49). Catalysed by hydroxymethylpyrimidine/phosphomethylpyrimidine kinase: SerAS9_3777.
Step 3: 4-Amino-2-methyl-5-(phosphooxymethyl)pyrimidine => 4-Amino-5-hydroxymethyl-2-methylpyrimidine diphosphate. Reaction R04509 (SerAS9_3777), as in step 7 of module M00127.
Step 4: 4-Amino-5-hydroxymethyl-2-methylpyrimidine diphosphate + 4-Methyl-5-(2-phosphooxyethyl)thiazole => Thiamin monophosphate. 4-Amino-5-hydroxymethyl-2-methylpyrimidine diphosphate + 4-Methyl-5-(2-phosphooxyethyl)thiazole <=> Diphosphate + Thiamin monophosphate (R03223, EC 2.5.1.3). Catalysed by thiamine-phosphate pyrophosphorylase: SerAS9_0245.

## Further reactions
* Thiamin monophosphate => Thiamine. Thiamin monophosphate + H2O <=> Thiamine + Orthophosphate (R02135, EC 3.1.3.1, 3.1.3.100). Catalysed by alkaline phosphatase: SerAS9_4393, SerAS9_1499; ribosome biogenesis GTPase / thiamine phosphate phosphatase: SerAS9_0362.
* Thiamin diphosphate => Thiamin monophosphate. Thiamin diphosphate + H2O <=> Thiamin monophosphate + Orthophosphate (R00615, EC 3.6.1.-). Catalysed by ribosome biogenesis GTPase / thiamine phosphate phosphatase: SerAS9_0362.
* Thiamin diphosphate => Thiamin triphosphate. Thiamin diphosphate + ADP <=> Thiamin triphosphate + AMP (R11319, EC 2.7.4.3). Catalysed by adenylate kinase: SerAS9_1067.
* Thiamine => 4-Amino-5-hydroxymethyl-2-methylpyrimidine + 5-(2-Hydroxyethyl)-4-methylthiazole. Thiamine + H2O <=> 4-Amino-5-hydroxymethyl-2-methylpyrimidine + 5-(2-Hydroxyethyl)-4-methylthiazole + H+ (R02133, EC 3.5.99.2). Catalysed by thiaminase (transcriptional activator TenA): SerAS9_3209.
* Thiamine => Thiamin monophosphate. ATP + Thiamine <=> ADP + Thiamin monophosphate (R02134, EC 2.7.1.89). Catalysed by thiamine kinase: SerAS9_1871.
* Thiamine => 5-(2-Hydroxyethyl)-4-methylthiazole. Thiamine + Pyridine <=> Heteropyrithiamine + 5-(2-Hydroxyethyl)-4-methylthiazole (R02863, EC 2.5.1.2). Catalysed by thiamine pyridinylase: SerAS9_2400.
* 4-Amino-5-aminomethyl-2-methylpyrimidine => 4-Amino-5-hydroxymethyl-2-methylpyrimidine. 4-Amino-5-aminomethyl-2-methylpyrimidine + H2O <=> 4-Amino-5-hydroxymethyl-2-methylpyrimidine + Ammonia (R09993, EC 3.5.99.2). Catalysed by thiaminase (transcriptional activator TenA): SerAS9_3209.
* D-Glyceraldehyde 3-phosphate + Pyruvate => 1-Deoxy-D-xylulose 5-phosphate. Pyruvate + D-Glyceraldehyde 3-phosphate <=> 1-Deoxy-D-xylulose 5-phosphate + CO2 (R05636, EC 2.2.1.7). Catalysed by 1-deoxy-D-xylulose-5-phosphate synthase: SerAS9_0991, SerAS9_2201.
* [Enzyme]-cysteine + L-Cysteine => [Enzyme]-S-sulfanylcysteine. [Enzyme]-cysteine + L-Cysteine <=> [Enzyme]-S-sulfanylcysteine + L-Alanine (R07460, EC 2.8.1.7). Catalysed by cysteine desulfurase: SerAS9_3831.

## Modules complete in this genome
* Thiamine biosynthesis, prokaryotes, AIR (+ DXP/tyrosine) => TMP/TPP (M00127)
* Thiamine salvage pathway, HMP/HET => TMP (M00899)
